Glycolysis in Burkholderia singularis

Class: Carbohydrate degradation. Proteins placed by automatic annotation (unreviewed entries).

Sub-pathway: D-glyceraldehyde 3-phosphate and glycerone phosphate from D-glucose
Step 2 of 4: glucose-6-phosphate isomerase (EC 5.3.1.9). Genes: pgi (WS67_04635, A0A103E6W0)
  alpha-D-glucose 6-phosphate = beta-D-fructose 6-phosphate [RHEA:11816]
Step 4 of 4: fructose-bisphosphate aldolase (EC 4.1.2.13). Genes: WS67_23695 (A0A103DVV2)
  beta-D-fructose 1,6-bisphosphate = D-glyceraldehyde 3-phosphate + dihydroxyacetone phosphate [RHEA:14729]

Sub-pathway: D-glyceraldehyde 3-phosphate from glycerone phosphate
Step 1 of 1: triose-phosphate isomerase (EC 5.3.1.1). Genes: tpiA (WS67_00625, A0A103E7F6)
  D-glyceraldehyde 3-phosphate = dihydroxyacetone phosphate [RHEA:18585]

Sub-pathway: pyruvate from D-glyceraldehyde 3-phosphate
Step 2 of 5: phosphoglycerate kinase (EC 2.7.2.3). Genes: pgk (WS67_23705, A0A103DVV8)
  (2R)-3-phosphoglycerate + ATP = (2R)-3-phospho-glyceroyl phosphate + ADP [RHEA:14801]
Step 3 of 5: phosphoglycerate mutase (2,3-diphosphoglycerate-dependent) (EC 5.4.2.11); phosphoglycerate mutase (2,3-diphosphoglycerate-independent) (EC 5.4.2.12). Genes: gpmA (WS67_15235, A0A103E204)
  (2R)-2-phosphoglycerate = (2R)-3-phosphoglycerate [RHEA:15901]
Step 4 of 5: phosphopyruvate hydratase (EC 4.2.1.11). Genes: eno (WS67_12270, A0A103E2P9)
  (2R)-2-phosphoglycerate = phosphoenolpyruvate + H2O [RHEA:10164]
Step 5 of 5: pyruvate kinase (EC 2.7.1.40). Genes: WS67_23700 (A0A103DVV6)
  pyruvate + ATP = phosphoenolpyruvate + ADP + H(+) [RHEA:18157]
